UDP-alpha-D-xylose biosynthesis in Micromonospora acroterricola

Class: Nucleotide-sugar biosynthesis. Proteins placed by automatic annotation (unreviewed entries).

Other members. Genes: DKT68_25565 (A0A317CUB2)
